Organism: Cucurbita moschata. Proteins placed by automatic annotation (unreviewed entries).

Other members. Genes: LOC111448883 (A0A6J1FYN4), LOC111457804 (A0A6J1GXR3)

Pathway: protein neddylation (protein modification) in Cucurbita moschata.
